MapMan bin: Cell wall organisation > hemicellulose > xyloglucan > modification and degradation > xyloglucan O-acetyltransferase (AXY4)
Species: Setaria viridis
Database: MapMan bin assignment (PLAZA 5.0)
Identifier: 21.2.1.2.2
Parent bin: Cell wall organisation > hemicellulose > xyloglucan > modification and degradation

Genes assigned to this bin (4):
LOC117840422, LOC117842999, LOC117846391, LOC117851638
